Organism: Phaeobacter porticola. Proteins placed by automatic annotation (unreviewed entries).

Other members. Genes: cobA1 (PhaeoP97_00774, A0A1L3I263), cobA2 (PhaeoP97_02070, A0A1L3I5U0)

Pathway: siroheme biosynthesis (porphyrin-containing compound metabolism) in Phaeobacter porticola.
